Neisseria gonorrhoeae NCTC13800

Carbohydrate-active enzymes of this genome, by CAZy family (locus or protein name [GenBank protein]).
Taxonomy ID: 485
Lineage: cellular organisms; Bacteria; Pseudomonadati; Pseudomonadota; Betaproteobacteria; Neisseriales; Neisseriaceae; Neisseria
Glycoside Hydrolases (GH) in 11 proteins; GlycosylTransferases (GT) in 25 proteins; Carbohydrate Esterases (CE) in 1 proteins; Carbohydrate-Binding Modules (CBM) in 3 proteins

GH3 (1): SAMEA4076768_00128 (NagZ) [SNV59178.1]
GH23 (2): SAMEA4076768_00674 [SNV68640.1]; SAMEA4076768_02258 (SlT) [SNV87452.1]
GH23+CBM50+CBM50 (1): SAMEA4076768_01152 (MltD) [SNV74756.1]
GH65 (2): SAMEA4076768_01622 (fragment) [SNV80239.1]; SAMEA4076768_01623 (KojP) (fragment) [SNV80257.1]
GH102 (1): SAMEA4076768_01870 (MltA) [SNV83545.1]
GH103 (1): SAMEA4076768_01134 (MltB) [SNV74581.1]
GH104 (1): SAMEA4076768_00946 [SNV72488.1]
GHnc (2): SAMEA4076768_00967 [SNV72745.1]; SAMEA4076768_01823 [SNV83053.1]
GT2 (5): SAMEA4076768_01304 (Kfoc_1) (fragment) [SNV76339.1]; SAMEA4076768_02280 (HyaD) [SNV87681.1]; SAMEA4076768_01401 (LgtF) [SNV77342.1]; SAMEA4076768_02276 (Kfoc_2) [SNV87640.1]; SAMEA4076768_00305 (fragment) [SNV63689.1]
GT4 (6): SAMEA4076768_00527 (PimB) (fragment) [SNV67036.1]; SAMEA4076768_01402 (MshA) [SNV77353.1]; SAMEA4076768_00528 (fragment) [SNV67050.1]; SAMEA4076768_02194 (MfpsA) (fragment) [SNV86769.1]; SAMEA4076768_02195 (fragment) [SNV86778.1]; SAMEA4076768_02179 [SNV86616.1]
GT8 (2): SAMEA4076768_02278 (Lgtc_1) (fragment) [SNV87661.1]; SAMEA4076768_02279 (Lgtc_2) (fragment) [SNV87671.1]
GT9 (2): SAMEA4076768_00724 (RfaF) [SNV69859.1]; SAMEA4076768_01991 (RfaC) [SNV84877.1]
GT19 (1): SAMEA4076768_02158 (LpxB) [SNV86427.1]
GT25 (2): SAMEA4076768_02277 (Lex1_1) [SNV87650.1]; SAMEA4076768_02281 (Lex1_2) [SNV87691.1]
GT28 (1): SAMEA4076768_01588 (MurG) [SNV79761.1]
GT30 (1): SAMEA4076768_02010 (WaaA) [SNV85082.1]
GT51 (2): SAMEA4076768_00093 (MrcA) [SNV58833.1]; SAMEA4076768_01658 (MtgA) [SNV80789.1]
GT52 (1): SAMEA4076768_00621 (LsT) [SNV68083.1]
GT104 (1): SAMEA4076768_00766 [SNV70311.1]
GT119 (1): SAMEA4076768_01589 (FtsW) [SNV79775.1]
CE11 (1): SAMEA4076768_01854 (LpxC) [SNV83388.1]
CBM50 (2): SAMEA4076768_00653 (NlpD) [SNV68428.1]; SAMEA4076768_02058 [SNV85467.1]